Organism: Paraburkholderia tuberum. Proteins placed by automatic annotation (unreviewed entries).

Member: lipid IVA 3-deoxy-D-manno-octulosonic acid transferase (EC 2.4.99.12). Genes: SAMN05445850_2275 (A0A1H1F580)
  lipid IVA (E. coli) + CMP-3-deoxy-beta-D-manno-octulosonate = alpha-Kdo-(2->6)-lipid IVA (E. coli) + CMP + H(+) [RHEA:28066]

Pathway: LPS core biosynthesis (bacterial outer membrane biogenesis) in Paraburkholderia tuberum.
